MapMan bin: Solute transport > primary active transport > V-type ATPase complex > membrane V0 subcomplex > subunit c
Species: Oryza sativa Kitaake
Database: MapMan bin assignment (PLAZA 5.0)
Identifier: 24.1.1.1.2
Parent bin: Solute transport > primary active transport > V-type ATPase complex > membrane V0 subcomplex

Genes assigned to this bin (6):
- OsKitaake05g004900
- OsKitaake12g050100
- OsKitaake01g482000
- OsKitaake11g046800
- OsKitaake01g239000
- OsKitaake02g203300
